# Protein modification > cysteine disulfide formation > apoplast > atypical quiescin sulfhydryl oxidase (QSOX)

Organism: Oryza sativa Kitaake
Source: MapMan bin assignment (PLAZA 5.0)

Genes assigned to this bin (1):
- OsKitaake05g254100

Identifier: 18.12.4.1
Parent bin: Protein modification > cysteine disulfide formation > apoplast
